Pathway: Penicillin and cephalosporin biosynthesis - Scytonema sp. HK-05
KEGG pathway scyt00311
Organism: Scytonema sp. HK-05 (Prokaryotes > Bacteria > Cyanobacteriota > Scytonema)
The steps and any description are KEGG's general ones. This genome's genes are matched to them by orthology.
Class: Metabolism > Biosynthesis of other secondary metabolites

[Reactions]
- Cephalosporin C => (7R)-7-(5-Carboxy-5-oxopentanoyl)aminocephalosporinate. Cephalosporin C + H2O + Oxygen <=> (7R)-7-(5-Carboxy-5-oxopentanoyl)aminocephalosporinate + Ammonia + Hydrogen peroxide (R07400, EC 1.4.3.3). Catalysed by D-amino-acid oxidase: aao (SAMD_20300).
- Penicillin => Penicilloic acid. Penicillin + H2O <=> Penicilloic acid (R06363, EC 3.5.2.6). Catalysed by beta-lactamase class A: SAMD_00680, SAMD_05440, SAMD_48970, SAMD_73020.

[Other genes on the map]
- SAMD_04550: acyl-coenzyme A:6-aminopenicillanic acid acyl-transferase family protein [K19200]
